A KEGG organism pathway
Organism: Photobacterium profundum (Prokaryotes > Bacteria > other Gammaproteobacteria > Photobacterium)
Derived from the reference map by orthology, which does not show that the pathway is active here.

Reaction sequence 1
Step 1: L-Aspartate => 4-Phospho-L-aspartate. ATP + L-Aspartate <=> ADP + 4-Phospho-L-aspartate (R00480, EC 2.7.2.4). Catalysed by aspartate kinase: VP2547 (PBPRA3066), STY4416 (PBPRA3293), VP1719 (PBPRB1487); bifunctional aspartokinase / homoserine dehydrogenase 1: Y3718 (PBPRA0552); bifunctional aspartokinase / homoserine dehydrogenase 2: STM4101 (PBPRA0262).
Step 2: 4-Phospho-L-aspartate => L-Aspartate 4-semialdehyde. L-Aspartate 4-semialdehyde + Orthophosphate + NADP+ <=> 4-Phospho-L-aspartate + NADPH + H+ (R02291, EC 1.2.1.11). Catalysed by aspartate-semialdehyde dehydrogenase: PSPTO217 (PBPRA2579), SO3070 (PBPRA2655).
Step 3: L-Aspartate 4-semialdehyde => (2S,4S)-4-Hydroxy-2,3,4,5-tetrahydrodipicolinate. L-Aspartate 4-semialdehyde + Pyruvate <=> (2S,4S)-4-Hydroxy-2,3,4,5-tetrahydrodipicolinate + H2O (R10147, EC 4.3.3.7). Catalysed by 4-hydroxy-tetrahydrodipicolinate synthase: DAPA (PBPRA2898).
Step 4: (2S,4S)-4-Hydroxy-2,3,4,5-tetrahydrodipicolinate => 2,3,4,5-Tetrahydrodipicolinate. 2,3,4,5-Tetrahydrodipicolinate + NAD+ + H2O <=> (2S,4S)-4-Hydroxy-2,3,4,5-tetrahydrodipicolinate + NADH + H+ (R04198, EC 1.17.1.8). Catalysed by 4-hydroxy-tetrahydrodipicolinate reductase: PBPRA0595. Alternatively: 2,3,4,5-Tetrahydrodipicolinate + NADP+ + H2O <=> (2S,4S)-4-Hydroxy-2,3,4,5-tetrahydrodipicolinate + NADPH + H+ (R04199, EC 1.17.1.8). Catalysed by 4-hydroxy-tetrahydrodipicolinate reductase: PBPRA0595.
Step 5: 2,3,4,5-Tetrahydrodipicolinate => N-Succinyl-2-L-amino-6-oxoheptanedioate. Succinyl-CoA + 2,3,4,5-Tetrahydrodipicolinate + H2O <=> CoA + N-Succinyl-2-L-amino-6-oxoheptanedioate (R04365, EC 2.3.1.117). Catalysed by 2,3,4,5-tetrahydropyridine-2,6-dicarboxylate N-succinyltransferase: PA3666 (PBPRA3004).
Step 6: N-Succinyl-2-L-amino-6-oxoheptanedioate <=> N-Succinyl-LL-2,6-diaminoheptanedioate. N-Succinyl-LL-2,6-diaminoheptanedioate + 2-Oxoglutarate <=> N-Succinyl-2-L-amino-6-oxoheptanedioate + L-Glutamate (R04475, EC 2.6.1.17). Catalysed by acetylornithine/N-succinyldiaminopimelate aminotransferase: PBPRA0289.
Step 7: N-Succinyl-LL-2,6-diaminoheptanedioate => LL-2,6-Diaminoheptanedioate. N-Succinyl-LL-2,6-diaminoheptanedioate + H2O <=> Succinate + LL-2,6-Diaminoheptanedioate (R02734, EC 3.5.1.18). Catalysed by succinyl-diaminopimelate desuccinylase: T0376 (PBPRA0844), SPYM3_11 (PBPRA2746).
Step 8: LL-2,6-Diaminoheptanedioate <=> meso-2,6-Diaminoheptanedioate (R02735, EC 5.1.1.7). Catalysed by diaminopimelate epimerase: DAPF (PBPRA3522).
Step 9: meso-2,6-Diaminoheptanedioate => L-Lysine. meso-2,6-Diaminoheptanedioate <=> L-Lysine + CO2 (R00451, EC 4.1.1.20). Catalysed by diaminopimelate decarboxylase: PSPTO022 (PBPRA3523).

Further reactions
* N6-(L-1,3-Dicarboxypropyl)-L-lysine <=> L-Lysine. N6-(L-1,3-Dicarboxypropyl)-L-lysine + NAD+ + H2O <=> L-Lysine + 2-Oxoglutarate + NADH + H+ (R00715, EC 1.5.1.7). Catalysed by saccharopine dehydrogenase (NAD+, L-lysine forming): SAV1788 (PBPRB1102).
* meso-2,6-Diaminoheptanedioate => UDP-N-acetylmuramoyl-L-alanyl-gamma-D-glutamyl-meso-2,6-diaminopimelate. ATP + UDP-N-acetylmuramoyl-L-alanyl-D-glutamate + meso-2,6-Diaminoheptanedioate <=> ADP + Orthophosphate + UDP-N-acetylmuramoyl-L-alanyl-gamma-D-glutamyl-meso-2,6-diaminopimelate (R02788, EC 6.3.2.13). Catalysed by UDP-N-acetylmuramoyl-L-alanyl-D-glutamate--2,6-diaminopimelate ligase: S0084 (PBPRA3220).
* UDP-N-acetylmuramoyl-L-alanyl-gamma-D-glutamyl-meso-2,6-diaminopimelate => UDP-N-acetylmuramoyl-L-alanyl-D-glutamyl-6-carboxy-L-lysyl-D-alanyl-D-alanine. ATP + UDP-N-acetylmuramoyl-L-alanyl-gamma-D-glutamyl-meso-2,6-diaminopimelate + D-Alanyl-D-alanine <=> ADP + Orthophosphate + UDP-N-acetylmuramoyl-L-alanyl-D-glutamyl-6-carboxy-L-lysyl-D-alanyl-D-alanine (R04617, EC 6.3.2.10). Catalysed by UDP-N-acetylmuramoyl-tripeptide--D-alanyl-D-alanine ligase: STY0144 (PBPRA3219).
* L-Homoserine <=> L-Aspartate 4-semialdehyde. L-Homoserine + NAD+ <=> L-Aspartate 4-semialdehyde + NADH + H+ (R01773, EC 1.1.1.3). Catalysed by bifunctional aspartokinase / homoserine dehydrogenase 1: Y3718; bifunctional aspartokinase / homoserine dehydrogenase 2: STM4101.
* L-Homoserine <=> L-Aspartate 4-semialdehyde. L-Homoserine + NADP+ <=> L-Aspartate 4-semialdehyde + NADPH + H+ (R01775, EC 1.1.1.3). Catalysed by bifunctional aspartokinase / homoserine dehydrogenase 1: Y3718; bifunctional aspartokinase / homoserine dehydrogenase 2: STM4101.

Name of this pathway: Lysine biosynthesis - Photobacterium profundum
KEGG pathway ppr00300
Class: Metabolism > Amino acid metabolism

Modules complete in this genome
* Lysine biosynthesis, succinyl-DAP pathway, aspartate => lysine (M00016)
